A KEGG organism pathway
Organism: Eremothecium cymbalariae (Eukaryotes > Fungi > Ascomycetes > Saccharomycetes)
Derived from the reference map by orthology, which does not show that the pathway is active here.
Only part of this genome's gene assignments is listed here.

Interactions and regulation (reference wiring, genes placed by orthology):
  Key: -> activation, -| inhibition, => induced expression, =| repressed expression, --- binding, -+- dissociation, ..> indirect effect, -/- lost interaction, ... state change.
  Ecym_2240 [PAN2] --- Ecym_5640 [PAN3]
  Ecym_5562 [PABPC]/Ecym_5574 [PABPC] -> Ecym_5640 [PAN3] (binding/association)
  Ecym_5562 [PABPC]/Ecym_5574 [PABPC] -> Ecym_7005 [CNOT7_8]

Genes:
  Ecym_2114: Hypothetical protein [K00850; EC 2.7.1.11]
  Ecym_3522: Hypothetical protein [K00850; EC 2.7.1.11]
  Ecym_5102: hypothetical protein [K01689; EC 4.2.1.11]
  Ecym_4741: hypothetical protein [K03678]
  Ecym_3224: Hypothetical protein [K03679]
  Ecym_2015: Hypothetical protein [K03681]
  Ecym_2763: Hypothetical protein [K04043]
  Ecym_3578: Hypothetical protein [K04043]
  Ecym_3140: Hypothetical protein [K04077; EC 5.6.1.7]
  Ecym_4757: hypothetical protein [K04077; EC 5.6.1.7]
  Ecym_6482: hypothetical protein [K07573]
  Ecym_4325: hypothetical protein [K10643; EC 2.3.2.27]
  Ecym_8266: Hypothetical protein [K11600]
  Ecym_2240: Hypothetical protein [K12571; EC 3.1.13.4]
  Ecym_5640: hypothetical protein [K12572]
  Ecym_3456: Hypothetical protein [K12580]
  Ecym_7005: hypothetical protein [K12581]
  Ecym_3126: Hypothetical protein [K12584; EC 3.6.1.59]
  Ecym_2715: Hypothetical protein [K12585; EC 3.1.13.-]
  Ecym_8138: Hypothetical protein [K12586]
  Ecym_6203: hypothetical protein [K12587]
  Ecym_3358: Hypothetical protein [K12589]
  Ecym_1249: hypothetical protein [K12590]
  Ecym_3030: Hypothetical protein [K12591; EC 3.1.13.-]
  Ecym_8001: Hypothetical protein [K12592]
  Ecym_2092: Hypothetical protein [K12594]
  Ecym_3523: Hypothetical protein [K12596]
  Ecym_7460: hypothetical protein [K12597]
  Ecym_6303: hypothetical protein [K12598; EC 5.6.2.6]
  Ecym_3257: Hypothetical protein [K12599; EC 5.6.2.6]
  Ecym_2820: Hypothetical protein [K12600]
  Ecym_1202: hypothetical protein [K12601]
  Ecym_7354: hypothetical protein [K12603; EC 3.1.13.4]
  Ecym_6036: hypothetical protein [K12604]
  Ecym_4726: hypothetical protein [K12605]
  Ecym_3537: Hypothetical protein [K12606]
  Ecym_1500: hypothetical protein [K12608]
  Ecym_1071: hypothetical protein [K12609]
  Ecym_2003: Hypothetical protein [K12612]
  Ecym_8207: Hypothetical protein [K12613; EC 3.6.1.62]
  Ecym_4646: hypothetical protein [K12614; EC 5.6.2.7]
  Ecym_1354: hypothetical protein [K12615]
  Ecym_2509: Hypothetical protein [K12617]
  Ecym_8383: Hypothetical protein [K12618; EC 3.1.13.-]
  Ecym_5486: hypothetical protein [K12619; EC 3.1.13.-]
  Ecym_5215: hypothetical protein [K12620]
  Ecym_6224: hypothetical protein [K12621]
  Ecym_1162: hypothetical protein [K12622]
  Ecym_7144: hypothetical protein [K12623]
  Ecym_5554: hypothetical protein [K12624]
  Ecym_4639: hypothetical protein [K12625]
  Ecym_6383: hypothetical protein [K12626]
  Ecym_7382: hypothetical protein [K12627]
  Ecym_5562: hypothetical protein [K13126]
  Ecym_5574: hypothetical protein [K13126]

Name of this pathway: RNA degradation - Eremothecium cymbalariae
KEGG pathway erc03018
Class: Genetic Information Processing > Folding, sorting and degradation

The correct processing, quality control and turnover of cellular RNA molecules are critical to many aspects in the expression of genetic information. In eukaryotes, two major pathways of mRNA decay exist and both pathways are initiated by poly(A) shortening of the mRNA. In the 5' to 3' pathway, this is followed by decapping which then permits the 5' to 3' exonucleolytic degradation of transcripts. In the 3' to 5' pathway, the exosome, a large multisubunit complex, plays a key role. The exosome exists in archaeal cells, too. In bacteria, endoribonuclease E, a key enzyme involved in RNA decay and processing, organizes a protein complex called degradosome. RNase E or R interacts with the phosphate-dependent exoribonuclease polynucleotide phosphorylase, DEAD-box helicases, and additional factors in the RNA-degrading complex.
